A KEGG organism pathway
Organism: Pseudomonas khavaziana (Prokaryotes > Bacteria > other Gammaproteobacteria > Pseudomonas)
Derived from the reference map by orthology, which does not show that the pathway is active here.
Only part of this genome's gene assignments is listed here.

Reactions
  Links L-Aspartate 4-semialdehyde and L-2,4-Diaminobutanoate. L-Glutamate + L-Aspartate 4-semialdehyde <=> 2-Oxoglutarate + L-2,4-Diaminobutanoate (R06977, EC 2.6.1.76). Catalysed by diaminobutyrate-2-oxoglutarate transaminase: ectB (QYQ93_01820).

The pathway described above: Biosynthesis of various siderophores - Pseudomonas khavaziana
KEGG pathway pkv00975
Class: Metabolism > Biosynthesis of other secondary metabolites
